Phenylalanine, tyrosine and tryptophan biosynthesis in Streptococcus periodonticum
Subsystem of 2490633.3 (emmamglass/ProbioticsAndWomensHealth), a genome-scale metabolic model of Streptococcus periodonticum. It holds 18 reactions and 22 genes.
The model file names no subsystems; reactions are grouped by the subsystem or pathway that their identifiers have in BiGG, VMH, KEGG or MetaCyc, so a group may be only a fragment of its pathway.
The model names genes by KEGG entries, such as spei:EHW89_07225. These are probably homologs, not this organism's own genes.

reaction | equation | compartment | EC | gene rule | PMID
Dahpsyn-Rxn.N | H2O + Phosphoenolpyruvate + D-Erythrose4-phosphate -> DAHP + Phosphate | cytosol | 2.5.1.54, 4.1.2.15 | spei:EHW89_07225 or spei:EHW89_07220 | -
3-Dehydroquinate-Synthase-Rxn.D | DAHP -> Phosphate + 5-Dehydroquinate | cytosol | 4.2.3.4 | spei:EHW89_05865 | -
3-DEHYDROQUINATE-DEHYDRATASE-RXN | 5-Dehydroquinate <-> H2O + 3-Dehydroshikimate | cytosol | 4.2.1.10 | spei:EHW89_05875 | -
Shikimate 5-Dehydrogenase | NADP + Shikimate <-> 3-Dehydroshikimate + NADPH + H+ | cytosol | 1.1.1.25, 1.1.1.282 | cap:CLDAP_13020 or spei:EHW89_05870 | -
ATP:shikimate 3-phosphotransferase | Shikimate + ATP <-> 3-phosphoshikimate + ADP + H+ | cytosol | 2.7.1.71 | mut:GVT53_02980 or spei:EHW89_05825 | -
3-Phosphoshikimate 1-Carboxyvinyltransferase | Phosphoenolpyruvate + 3-phosphoshikimate -> Phosphate + 5-O--1-Carboxyvinyl-3-phosphoshikimate | cytosol | 2.5.1.19 | spei:EHW89_05830 | -
Chorismate Synthase | 5-O--1-Carboxyvinyl-3-phosphoshikimate -> Phosphate + Chorismate | cytosol | 4.2.3.5 | spei:EHW89_05860 | -
Chorismate Mutase | Chorismate -> Prephenate | cytosol | 5.4.99.5 | spei:EHW89_03690 | -
Prephenate Dehydratase | Prephenate + H+ -> Phenylpyruvate + H2O + CO2 | cytosol | 4.2.1.51, 4.2.1.91 | spei:EHW89_05820 or yro:CH64_3411 or fva:FV113G1_16900 or ful:C4N20_13790 or svc:STVA_04140 | -
Prephenate Dehydrogenase | NAD + Prephenate -> p-hydroxyphenylpyruvate + NADH + CO2 | cytosol | 1.3.1.12 | spei:EHW89_05845 | -
L-arogenate:2-oxoglutarate aminotransferase | Oxaloacetate + Pretyrosine <-> L-Aspartate + Prephenate | cytosol | 2.6.1.57, 2.6.1.78 | mdv:C5Q96_00430 | -
ANS | L-Glutamine + Chorismate -> Pyruvate + L-Glutamate + H+ + Anthranilate | cytosol | 4.1.3.27 | bba:Bd0234 | -
ANPRT | Anthranilate + PRPP -> PPi + H+ + N-5-phosphoribosyl-anthranilate | cytosol | 2.4.2.18 | daa:AKL17_1428 | -
Pra Isomerase | N-5-phosphoribosyl-anthranilate <-> 1-(2-carboxyphenylamino)-1-deoxyribulose 5-phosphate | cytosol | 5.3.1.24 | llj:LG36_0914 | -
Chorismate Pyruvate-Lyase (Amino-Accepting; Anthranilate-Forming) | NH3 + Chorismate -> H2O + Pyruvate + H+ + Anthranilate | cytosol | 4.1.3.27 | bba:Bd0234 | -
L-Arogenate hydro-lyase (decarboxylating) | Pretyrosine + H+ -> L-Phenylalanine + H2O + CO2 | cytosol | 4.2.1.51, 4.2.1.91 | spei:EHW89_05820 or yro:CH64_3411 or fva:FV113G1_16900 or ful:C4N20_13790 or svc:STVA_04140 | -
(1S,2R)-1-C-(Indol-3-Yl)Glycerol 3-Phosphate D-Glyceraldehyde-3-Phosphate-Lyase | Indoleglycerol phosphate <-> indol + Glyceraldehyde3-phosphate | cytosol | 4.1.2.8, 4.2.1.20 | spei:EHW89_02110 | -
L-Serine hydro-lyase (adding indoleglycerol-phosphate) | L-Serine + indol -> L-Tryptophan + H2O | cytosol | 4.2.1.122, 4.2.1.20 | spei:EHW89_02110 | -

Genes: spei:EHW89_07225, spei:EHW89_07220, mut:GVT53_02980, spei:EHW89_05825, cap:CLDAP_13020, spei:EHW89_05870, spei:EHW89_05820, yro:CH64_3411, fva:FV113G1_16900, ful:C4N20_13790, svc:STVA_04140, spei:EHW89_05875, spei:EHW89_03690, spei:EHW89_05845, mdv:C5Q96_00430, spei:EHW89_05865, spei:EHW89_02110, llj:LG36_0914, daa:AKL17_1428, spei:EHW89_05860, bba:Bd0234, spei:EHW89_05830